Organism: Sphingorhabdus lacus. Proteins placed by automatic annotation (unreviewed entries).

Member: ferredoxin:protochlorophyllide reductase (ATP-dependent) (EC 1.3.7.7). Genes: bchB (EUU25_10350, A0A6I6L4U5), bchN (EUU25_10345, A0A6I6L889), bchL (EUU25_10360, A0A6I6LA54)
  chlorophyllide a + oxidized 2[4Fe-4S]-[ferredoxin] + 2 ADP + 2 phosphate = protochlorophyllide a + reduced 2[4Fe-4S]-[ferredoxin] + 2 ATP + 2 H2O [RHEA:28202]
Member: magnesium-protoporphyrin IX monomethyl ester (oxidative) cyclase (EC 1.14.13.81). Genes: acsF (EUU25_10395, A0A6I6L8N9)
  Mg-protoporphyrin IX 13-monomethyl ester + 3 NADPH + 3 O2 + 2 H(+) = 3,8-divinyl protochlorophyllide a + 3 NADP(+) + 5 H2O [RHEA:33235]

Pathway: bacteriochlorophyll biosynthesis (light-independent) (porphyrin-containing compound metabolism) in Sphingorhabdus lacus.
